A KEGG organism pathway
Organism: Corynebacterium genitalium (Prokaryotes > Bacteria > Actinomycetota > Corynebacterium)
Projected from a reference pathway through KEGG orthologs, so not all of it need apply to this organism.

Reaction sequence 1
1) Decaprenol phosphate + UDP-N-acetyl-D-glucosamine => GlcNAc-pyrophosphoryldecaprenol. UDP-N-acetyl-D-glucosamine + Decaprenol phosphate <=> UMP + GlcNAc-pyrophosphoryldecaprenol (R12075, EC 2.7.8.35). Catalysed by UDP-GlcNAc:undecaprenyl-phosphate/decaprenyl-phosphate GlcNAc-1-phosphate transferase: KBP53_04845.
2) GlcNAc-pyrophosphoryldecaprenol + dTDP-L-rhamnose => Rhamnosyl-N-acetyl-glucosaminyl-decaprenyl diphosphate. dTDP-L-rhamnose + GlcNAc-pyrophosphoryldecaprenol <=> dTDP + Rhamnosyl-N-acetyl-glucosaminyl-decaprenyl diphosphate (R12077, EC 2.4.1.289). Catalysed by N-acetylglucosaminyl-diphospho-decaprenol L-rhamnosyltransferase: KBP53_02705.
3) Rhamnosyl-N-acetyl-glucosaminyl-decaprenyl diphosphate + UDP-alpha-D-galactofuranose => Glycolipid 3. UDP-alpha-D-galactofuranose + Rhamnosyl-N-acetyl-glucosaminyl-decaprenyl diphosphate <=> UDP + Glycolipid 3 (R12078, EC 2.4.1.287). Catalysed by rhamnopyranosyl-N-acetylglucosaminyl-diphospho-decaprenol beta-1,3/1,4-galactofuranosyltransferase: KBP53_00525.
4) Glycolipid 3 => Glycolipid 4. UDP-alpha-D-galactofuranose + Glycolipid 3 <=> UDP + Glycolipid 4 (R12079, EC 2.4.1.287). Catalysed by rhamnopyranosyl-N-acetylglucosaminyl-diphospho-decaprenol beta-1,3/1,4-galactofuranosyltransferase: KBP53_00525.
5) Glycolipid 4 => Glycolipid 5. UDP-alpha-D-galactofuranose + Glycolipid 4 <=> UDP + Glycolipid 5 (R12080, EC 2.4.1.288). Catalysed by galactofuranosylgalactofuranosylrhamnosyl-N-acetylglucosaminyl-diphospho-decaprenol beta-1,5/1,6-galactofuranosyltransferase: KBP53_10580.

Further reactions
  AGP + Trehalose monomycolate => mAGP. Trehalose monomycolate + AGP <=> alpha,alpha-Trehalose + mAGP (R13278, EC 2.3.1.-). Catalysed by diacylglycerol O-acyltransferase / trehalose O-mycolyltransferase / mycolyltransferase Ag85: KBP53_10560.

Other genes on the map
  KBP53_00495: galactan 5-O-arabinofuranosyltransferase [K13686; EC 2.4.2.46]
  KBP53_10565: hypothetical protein [K13687; EC 2.4.2.-]
  KBP53_06765: DUF2029 domain-containing protein [K16647; EC 2.4.2.47]
  KBP53_10590: DUF2029 domain-containing protein [K16647; EC 2.4.2.47]
  KBP53_10460: DUF3367 domain-containing protein [K16648; EC 2.4.2.-]
  KBP53_02700: LCP family protein [K27775]
  KBP53_01900: hypothetical protein [K22902]

The pathway described above: Arabinogalactan biosynthesis - Mycobacterium - Corynebacterium genitalium
KEGG pathway cgp00572
Class: Metabolism > Glycan biosynthesis and metabolism

Modules complete in this genome
  Galactofuranan biosynthesis, decaprenyl phosphate + UDP-GlcNAc (+ dTDP-Rha/UDP-Galf) => GL-5 (M00888)
